AGORA2 Centipeda periodontii DSM 2778: Tyrosine metabolism
Organism: Centipeda periodontii DSM 2778
3 reactions and 6 genes.

- NAD+ + Prephenate → 3-(4-hydroxyphenyl)pyruvate + CO2 + NADH in the cytosol. prephenate dehydrogenase (EC 1.3.1.12), encoded by HMPREF9081_RS07115.
- 2-Oxoglutarate + L-tyrosine ⇌ 3-(4-hydroxyphenyl)pyruvate + L-glutamate in the cytosol. Tyrosine Transaminase (EC 2.6.1.1, 2.6.1.5, 2.6.1.57, 2.6.1.9), encoded by (HMPREF9081_RS08675 or HMPREF9081_RS10125 or HMPREF9081_RS07275) or (HMPREF9081_RS07275 or HMPREF9081_RS10125) or ((HMPREF9081_RS06690 or HMPREF9081_RS11775) and unknown gene).
- NADP+ + Prephenate → 3-(4-hydroxyphenyl)pyruvate + CO2 + NADPH in the cytosol. PrephenateNADP+ oxidoreductase(decarboxylating) (EC 1.3.1.13), encoded by HMPREF9081_RS07115.

Genes: HMPREF9081_RS07115, HMPREF9081_RS08675, HMPREF9081_RS10125, HMPREF9081_RS07275, HMPREF9081_RS06690, HMPREF9081_RS11775